Protein modification > phosphorylation > CMGC protein kinase superfamily > CDK protein kinase families > protein kinase (CDKF/CDK20)
Spirodela polyrhiza, MapMan bin assignment (PLAZA 5.0)

Identifier: 18.4.3.1.6
Parent bin: Protein modification > phosphorylation > CMGC protein kinase superfamily > CDK protein kinase families

Genes assigned to this bin (1):
- Spipo26G0003400
